Butanoate metabolism in Streptococcus sp I P16
Subsystem of AGORA2 Streptococcus sp I P16, a genome-scale metabolic model of Streptococcus sp I P16, version 2.01. It holds 4 reactions and 8 genes.

1. acetolactate decarboxylase (ACLDC), EC 4.1.1.5
   (S)-2-Acetolactate + H+ => (R)-Acetoin + CO2  (cytosol)
   Genes: 1156433.4.peg.1170

2. acetoin dehydrogenase complex (ACTNDH), EC 2.3.1.190
   (R)-Acetoin + CoA + NAD+ <=> Acetaldehyde + Acetyl-CoA + H+ + NADH  (cytosol)
   Genes: 1156433.4.peg.795 and 1156433.4.peg.794 and 1156433.4.peg.793 and 1156433.4.peg.792

3. R R butanediol dehydrogenase (BTDD_RR), EC 1.1.1.4
   R R 2 3 Butanediol + NAD+ <=> (R)-Acetoin + H+ + NADH  (cytosol)
   Genes: (1156433.4.peg.938 or 1156433.4.peg.1005) or 1156433.4.peg.1419

4. (S,S)-Butane-2,3-diol:NAD+ oxidoreductase (SBTDOX), EC 1.1.1.76
   (S,S)-2,3-Butanediol + NAD+ <=> (S)-Acetoin + H+ + NADH  (cytosol)
   Genes: 1156433.4.peg.1419